Organism: Staphylococcus epidermidis. Proteins placed by automatic annotation (unreviewed entries).

Other members. Genes: argR1 (CTJ08_09815, V9QMY2)

Pathway: L-arginine biosynthesis (amino-acid biosynthesis) in Staphylococcus epidermidis.
